One subsystem of 16bestgem Ascophyllum nodosum MALE, a genome-scale metabolic model of Ascophyllum nodosum: 4 reactions and 17 genes.

- a sphingosine ceramide + UDP-α-D-galactose -> UDP + a β-D-galactosyl-N-acylsphingosine + H+ in the cytosol. N-acylsphingosine galactosyltransferase, encoded by (A_nodosum_M_contig40_11_4) or (A_nodosum_M_contig185_49_3).
- 3'-phosphoadenylyl-sulfate + a β-D-galactosyl-N-acylsphingosine -> a galactosylceramide sulfate + adenosine 3',5'-bisphosphate + H+ in the cytosol. RXN-18301, encoded by (A_nodosum_M_contig13_25_2) or (A_nodosum_M_contig997_14_1) or (A_nodosum_M_contig119_73_1) or (A_nodosum_M_contig1046_7_2) or (A_nodosum_M_contig66_83_1) or (A_nodosum_M_contig406_7_1) or (A_nodosum_M_contig765_5_1) or (A_nodosum_M_contig1046_7_1 and A_nodosum_M_contig1046_7_2) or (A_nodosum_M_contig2192_11_1) or (A_nodosum_M_contig144_4_1 and A_nodosum_M_contig144_22_1 and A_nodosum_M_contig144_19_1) or (A_nodosum_M_contig2192_11_1 and A_nodosum_M_contig1046_7_1 and A_nodosum_M_contig765_5_1 and A_nodosum_M_contig144_22_1 and A_nodosum_M_contig1046_7_2 and A_nodosum_M_contig144_4_1 and A_nodosum_M_contig66_83_1 and A_nodosum_M_contig144_19_1) or (A_nodosum_M_contig119_73_1 and A_nodosum_M_contig406_7_1).
- UDP-α-D-galactose + a β-D-galactosyl-N-acylsphingosine -> H+ + a digalactosylceramide + UDP in the cytosol. RXN-18302, encoded by (A_nodosum_M_contig68_100_2) or (A_nodosum_M_contig5431_1_4) or (A_nodosum_M_contig1054_2_2) or (A_nodosum_M_contig5431_1_4 and A_nodosum_M_contig1054_2_2 and A_nodosum_M_contig68_100_2).
- 3'-phosphoadenylyl-sulfate + a digalactosylceramide -> a digalactosylceramide sulfate + adenosine 3',5'-bisphosphate + H+ in the cytosol. 3'-Phosphoadenylylsulfate:digalactosylceramide 3'-sulfotransferase, encoded by (A_nodosum_M_contig2192_11_1) or (A_nodosum_M_contig1046_7_2) or (A_nodosum_M_contig406_7_1) or (A_nodosum_M_contig997_14_1) or (A_nodosum_M_contig765_5_1) or (A_nodosum_M_contig119_73_1) or (A_nodosum_M_contig1046_7_1 and A_nodosum_M_contig1046_7_2) or (A_nodosum_M_contig66_83_1) or (A_nodosum_M_contig119_73_1 and A_nodosum_M_contig406_7_1) or (A_nodosum_M_contig13_25_2) or (A_nodosum_M_contig144_4_1 and A_nodosum_M_contig144_22_1 and A_nodosum_M_contig144_19_1) or (A_nodosum_M_contig2192_11_1 and A_nodosum_M_contig1046_7_1 and A_nodosum_M_contig765_5_1 and A_nodosum_M_contig144_22_1 and A_nodosum_M_contig1046_7_2 and A_nodosum_M_contig144_4_1 and A_nodosum_M_contig66_83_1 and A_nodosum_M_contig144_19_1).

Genes: A_nodosum_M_contig40_11_4, A_nodosum_M_contig185_49_3, A_nodosum_M_contig13_25_2, A_nodosum_M_contig997_14_1, A_nodosum_M_contig119_73_1, A_nodosum_M_contig1046_7_2, A_nodosum_M_contig66_83_1, A_nodosum_M_contig406_7_1, A_nodosum_M_contig765_5_1, A_nodosum_M_contig1046_7_1, A_nodosum_M_contig2192_11_1, A_nodosum_M_contig144_4_1, A_nodosum_M_contig144_22_1, A_nodosum_M_contig144_19_1, A_nodosum_M_contig68_100_2, A_nodosum_M_contig5431_1_4, A_nodosum_M_contig1054_2_2

Subsystem: gala-series glycosphingolipids biosynthesis